KDO(2)-lipid A biosynthesis in Caenimonas koreensis DSM 17982

Class: Glycolipid biosynthesis. Proteins placed by automatic annotation (unreviewed entries).

Other members. Genes: acpP (GHT07_10430, A0A844AUA7)
